Pathway: Ribosome - Actinacidiphila reveromycinica
KEGG pathway arev03010
Organism: Actinacidiphila reveromycinica (Prokaryotes > Bacteria > Actinomycetota > Actinacidiphila)
Genes are placed on KEGG's reference pathway by orthology. The organism may not use every step.
Class: Genetic Information Processing > Translation

Genes:
RVR_6184: large subunit ribosomal protein L1 [K02863]
RVR_6185: large subunit ribosomal protein L10 [K02864]
RVR_6182: large subunit ribosomal protein L11 [K02867]
RVR_6250: putative ribosomal protein L13 [K02871]
RVR_6219: large subunit ribosomal protein L14 [K02874]
RVR_6231: large subunit ribosomal protein L15 [K02876]
RVR_6215: large subunit ribosomal protein L16 [K02878]
RVR_6243: large subunit ribosomal protein L17 [K02879]
RVR_6227: large subunit ribosomal protein L18 [K02881]
RVR_1285: large subunit ribosomal protein L20 [K02887]
RVR_3127: large subunit ribosomal protein L21 [K02888]
RVR_6212: large subunit ribosomal protein L22 [K02890]
RVR_6209: large subunit ribosomal protein L23 [K02892]
RVR_6221: large subunit ribosomal protein L24 [K02895]
RVR_3700: large subunit ribosomal protein L25 [K02897]
RVR_3125: large subunit ribosomal protein L27 [K02899]
RVR_6216: large subunit ribosomal protein L29 [K02904]
RVR_6205: large subunit ribosomal protein L3 [K02906]
RVR_6230: large subunit ribosomal protein L30 [K02907]
RVR_2505: putative ribosomal protein L31 [K02909]
RVR_7498: putative ribosomal protein L32 [K02911]
RVR_8461: putative ribosomal protein L32 [K02911]
RVR_5021: large subunit ribosomal protein L34 [K02914]
RVR_1286: large subunit ribosomal protein L35 [K02916]
RVR_6222: large subunit ribosomal protein L5 [K02931]
RVR_6186: large subunit ribosomal protein L7/L12 [K02935]
RVR_4978: large subunit ribosomal protein L9 [K02939]
RVR_2073: small subunit ribosomal protein S1 [K02945]
RVR_6239: small subunit ribosomal protein S11 [K02948]
RVR_6195: small subunit ribosomal protein S12 [K02950]
RVR_6238: small subunit ribosomal protein S13 [K02952]
RVR_7649: small subunit ribosomal protein S15 [K02956]
RVR_7540: small subunit ribosomal protein S16 [K02959]
RVR_6217: small subunit ribosomal protein S17 [K02961]
RVR_6211: small subunit ribosomal protein S19 [K02965]
RVR_7566: small subunit ribosomal protein S2 [K02967]
RVR_6213: small subunit ribosomal protein S3 [K02982]
RVR_6228: small subunit ribosomal protein S5 [K02988]
RVR_4984: small subunit ribosomal protein S6 [K02990]
RVR_6196: small subunit ribosomal protein S7 [K02992]
RVR_6224: small subunit ribosomal protein S8 [K02994]
RVR_6251: small subunit ribosomal protein S9 [K02996]
